L-cysteine biosynthesis in Hathewaya histolytica

Class: Amino-acid biosynthesis. Proteins placed by automatic annotation (unreviewed entries).

Sub-pathway: L-cysteine from L-serine
Step 1 of 2: serine O-acetyltransferase (EC 2.3.1.30). Genes: cysE (NCTC503_01917, A0A4U9RJI2)
  L-serine + acetyl-CoA = O-acetyl-L-serine + CoA [RHEA:24560]
Step 2 of 2: cysteine synthase (EC 2.5.1.47). Genes: cysK1 (NCTC503_00277, A0A4U9QWC0)
  O-acetyl-L-serine + hydrogen sulfide = L-cysteine + acetate [RHEA:14829]
